Coenzyme F420 biosynthesis in Cryobacterium lactosi

Class: Cofactor biosynthesis. Proteins placed by automatic annotation (unreviewed entries).

Member: phosphoenolpyruvate guanylyltransferase (EC 2.7.7.105). Genes: cofC (E3T61_17285, A0A4R9BIS3)
  phosphoenolpyruvate + GTP + H(+) = enolpyruvoyl-2-diphospho-5'-guanosine + diphosphate [RHEA:30519]
